Non-coding RNA Metabolism

Organism: Gallus gallus
Source: Reactome R-GGA-194441; GO: RNA metabolic process (GO:0016070)

Inferred computationally, by protein orthology, from the curated human pathway; names of forms and residue numbers follow that pathway's proteins.

Parent pathway: Metabolism of RNA
Sub-pathways:
- snRNP Assembly

Participating genes (sub-pathways included) (47): AAAS, CLNS1A, DDX20, GEMIN2, GEMIN4, GEMIN5, GEMIN7, GEMIN8, LOC776067, NDC1, NUP107, NUP133, NUP153, NUP155, NUP160, NUP188, NUP205, NUP210, NUP214, NUP35, NUP37, NUP42, NUP43, NUP50, NUP54, NUP62CL, NUP85, NUP88, NUP93, NUP98, POM121C, PRMT5, RAE1, RCJMB04_10d12, SEC13, SEH1L, SNRPB, SNRPD1, SNRPD2, SNRPD3, SNRPE, SNRPF, SNRPGP15, SNUPN, TGS1, TPR, WDR77